Organism: Streptomyces violaceusniger Tu 4113. Proteins placed by automatic annotation (unreviewed entries).

Member: cytochrome-c oxidase (EC 7.1.1.9). Genes: Strvi_6840 (G2NVX5), Strvi_7968 (G2NX36), Strvi_7234 (G2P8N5), Strvi_3843 (G2PEM4)
  4 Fe(II)-[cytochrome c] + O2 + 8 H(+)(in) = 4 Fe(III)-[cytochrome c] + 2 H2O + 4 H(+)(out) [RHEA:11436]

Pathway: oxidative phosphorylation (energy metabolism) in Streptomyces violaceusniger Tu 4113.
